Folate Metabolism in Sinomonas humi MUSC 117
Subsystem of EMBL GEMs Sinomonas humi MUSC 117, a genome-scale metabolic model of Sinomonas humi MUSC 117. It holds 11 reactions and 13 genes.
The model file names no subsystems; reactions are grouped by the subsystem or pathway that their identifiers have in BiGG, VMH, KEGG or MetaCyc, so a group may be only a fragment of its pathway.

1. Folate reductase (FOLR2), EC 1.5.1.3
   NADPH + Folate -> 7,8-Dihydrofolate + NADP+  (cytosol)
   Genes: WP_043125064.1

2. Glycolaldehyde dehydrogenase (GCALDD), EC 1.2.1.21
   Glycolaldehyde + H2O + NAD+ -> Glycolate + 2 H+ + NADH  (cytosol)
   Genes: WP_043124179.1 or WP_052207266.1 or WP_052207301.1

3. 2-amino-4-hydroxy-6-hydroxymethyldihydropteridine diphosphokinase (HPPK)
   ATP + 2 Amino 4 hydroxy 6 hydroxymethyl 7 8 dihydropteridine -> AMP + H+ + 2 Amino 4 hydroxy 6 hydroxymethyl 7 8 dihydropteridine diphosphate  (cytosol)
   Genes: WP_043123798.1

4. Dihydropteroate synthase (FOLD3), EC 2.5.1.15
   4-Aminobenzoate + 2 Amino 4 hydroxy 6 hydroxymethyl 7 8 dihydropteridine diphosphate -> Dihydropteroate + Diphosphate  (cytosol)
   Genes: WP_043123771.1

5. Aminomethyltransferase (FOMETRi), EC 2.1.2.10
   5-Formyltetrahydrofolate + H+ -> H2O + 5,10-Methenyltetrahydrofolate  (cytosol)
   Genes: WP_052207091.1

6. Methenyltetrahydrofolate cyclohydrolase (MTHFC), EC 3.5.4.9
   H2O + 5,10-Methenyltetrahydrofolate <-> 10-Formyltetrahydrofolate + H+  (cytosol)
   Genes: WP_043120034.1 or WP_043124375.1 or WP_052207494.1

7. Formyltetrahydrofolate deformylase (FTHFD), EC 3.5.1.10
   10-Formyltetrahydrofolate + H2O -> Formate + H+ + 5,6,7,8-Tetrahydrofolate  (cytosol)
   Genes: WP_043124372.1 or WP_043126917.1

8. Glycine Cleavage System (GLYCL), EC 2.1.2.10
   Glycine + NAD+ + 5,6,7,8-Tetrahydrofolate -> CO2 + 5,10-Methylenetetrahydrofolate + NADH + Ammonium  (cytosol)
   Genes: WP_043123125.1

9. Methylenetetrahydrofolate dehydrogenase (NADP) (MTHFD), EC 1.5.1.5
   5,10-Methylenetetrahydrofolate + NADP+ <-> 5,10-Methenyltetrahydrofolate + NADPH  (cytosol)
   Genes: WP_043124375.1

10. Tetrahydrofolate aminomethyltransferase (THFAT), EC 2.1.2.10
   H2O + 5,10-Methenyltetrahydrofolate -> 5-Formyltetrahydrofolate + H+  (cytosol)

11. Methylenetetrahydrofolate dehydrogenase  NAD (MTHFD2i), EC 1.5.1.15
   5,10-Methylenetetrahydrofolate + NAD+ -> 5,10-Methenyltetrahydrofolate + NADH  (cytosol)
   Genes: WP_043124375.1

Genes: WP_043123771.1, WP_043125064.1, WP_052207091.1, WP_043124372.1, WP_043126917.1, WP_043124179.1, WP_052207266.1, WP_052207301.1, WP_043123125.1, WP_043123798.1, WP_043120034.1, WP_043124375.1, WP_052207494.1